Organism: Paenibacillus terrae. Proteins placed by automatic annotation (unreviewed entries).

Other members. Genes: efp (QD47_19285, A0A0D7WZA4)

Pathway: polypeptide chain elongation (protein biosynthesis) in Paenibacillus terrae.
